# Phosphatidylinositol signaling system - Camellia sinensis (tea plant)
KEGG pathway csin04070
Organism: Camellia sinensis (tea plant) (Eukaryotes > Plants > Eudicots > Tea family)
Projected from a reference pathway through KEGG orthologs, so not all of it need apply to this organism.
Class: Environmental Information Processing > Signal transduction

Reactions:
* 1D-myo-Inositol 3-phosphate => myo-Inositol. 1D-myo-Inositol 3-phosphate + H2O <=> myo-Inositol + Orthophosphate (R01187, EC 3.1.3.25). Catalysed by myo-inositol-1(or 4)-monophosphatase: 114265887, 114279330, 114282799, 114298291, 114302688, 114308182; inositol-phosphate phosphatase / L-galactose 1-phosphate phosphatase: VTC4 (114295583), 114309059; inositol-phosphate phosphatase / L-galactose 1-phosphate phosphatase / histidinol-phosphatase: IMPL2 (114267151).
* myo-Inositol + CDP-diacylglycerol => 1-Phosphatidyl-D-myo-inositol. CDP-diacylglycerol + myo-Inositol <=> CMP + 1-Phosphatidyl-D-myo-inositol (R01802, EC 2.7.8.11). Catalysed by CDP-diacylglycerol--inositol 3-phosphatidyltransferase: 114260298, 114300826.
* 1-Phosphatidyl-D-myo-inositol => 1,2-Diacyl-sn-glycerol + Inositol 1-phosphate. 1-Phosphatidyl-D-myo-inositol + H2O <=> Inositol 1-phosphate + 1,2-Diacyl-sn-glycerol (R03332, EC 3.1.4.11). Catalysed by phosphatidylinositol phospholipase C, delta: 114272113, 114272114, 114283403, 114283404, 114283833, 114319822, 114322824.
* Inositol 1-phosphate => myo-Inositol. Inositol 1-phosphate + H2O <=> myo-Inositol + Orthophosphate (R01185, EC 3.1.3.25). Catalysed by myo-inositol-1(or 4)-monophosphatase: 114265887, 114279330, 114282799, 114298291, 114302688, 114308182; inositol-phosphate phosphatase / L-galactose 1-phosphate phosphatase: VTC4, 114309059; inositol-phosphate phosphatase / L-galactose 1-phosphate phosphatase / histidinol-phosphatase: IMPL2.
* 1,2-Diacyl-sn-glycerol => Phosphatidate. ATP + 1,2-Diacyl-sn-glycerol <=> ADP + Phosphatidate (R02240, EC 2.7.1.107). Catalysed by diacylglycerol kinase (ATP): DGK2 (114265554), DGK5 (114271056), 114274617, 114280728, DGK4 (114300889), 114310478, 114319787.
* Phosphatidate => CDP-diacylglycerol. CTP + Phosphatidate <=> Diphosphate + CDP-diacylglycerol (R01799, EC 2.7.7.41). Catalysed by phosphatidate cytidylyltransferase: 114258118, CDS5 (114282255), 114303847.
* 1-Phosphatidyl-D-myo-inositol => 1-Phosphatidyl-1D-myo-inositol 4-phosphate. ATP + 1-Phosphatidyl-D-myo-inositol <=> ADP + 1-Phosphatidyl-1D-myo-inositol 4-phosphate (R03361, EC 2.7.1.67). Catalysed by phosphatidylinositol 4-kinase A: 114293769, 114301507; phosphatidylinositol 4-kinase B: 114290046.
* 1-Phosphatidyl-1D-myo-inositol 4-phosphate => 1-Phosphatidyl-D-myo-inositol 4,5-bisphosphate. ATP + 1-Phosphatidyl-1D-myo-inositol 4-phosphate <=> ADP + 1-Phosphatidyl-D-myo-inositol 4,5-bisphosphate (R03469, EC 2.7.1.68). Catalysed by 1-phosphatidylinositol-4-phosphate 5-kinase: 114265201, 114280860, 114290014, 114295446, 114301093, 114302013, 114306801, PIPK11 (114321545), 114323911.
* 1-Phosphatidyl-D-myo-inositol 4,5-bisphosphate => D-myo-Inositol 1,4,5-trisphosphate + 1,2-Diacyl-sn-glycerol. 1-Phosphatidyl-D-myo-inositol 4,5-bisphosphate + H2O <=> D-myo-Inositol 1,4,5-trisphosphate + 1,2-Diacyl-sn-glycerol (R03435, EC 3.1.4.11). Catalysed by phosphatidylinositol phospholipase C, delta: 114272113, 114272114, 114283403, 114283404, 114283833, 114319822, 114322824.
* 1D-myo-Inositol 1,4-bisphosphate => myo-Inositol 4-phosphate. 1D-myo-Inositol 1,3,4-trisphosphate + H2O <=> D-myo-Inositol 3,4-bisphosphate + Orthophosphate (R03427, EC 3.1.3.57). Catalysed by 3'(2'), 5'-bisphosphate nucleotidase / inositol polyphosphate 1-phosphatase: SAL1 (114310174).
* myo-Inositol 4-phosphate => myo-Inositol. myo-Inositol 4-phosphate + H2O <=> myo-Inositol + Orthophosphate (R01186, EC 3.1.3.25). Catalysed by myo-inositol-1(or 4)-monophosphatase: 114265887, 114279330, 114282799, 114298291, 114302688, 114308182; inositol-phosphate phosphatase / L-galactose 1-phosphate phosphatase: VTC4, 114309059; inositol-phosphate phosphatase / L-galactose 1-phosphate phosphatase / histidinol-phosphatase: IMPL2.
* 1D-myo-Inositol 1,3,4-trisphosphate => D-myo-Inositol 3,4-bisphosphate. 1D-myo-Inositol 1,4-bisphosphate + H2O <=> myo-Inositol 4-phosphate + Orthophosphate (R03393, EC 3.1.3.57). Catalysed by 3'(2'), 5'-bisphosphate nucleotidase / inositol polyphosphate 1-phosphatase: SAL1.
* 1D-myo-Inositol 1,3,4-trisphosphate => 1D-myo-Inositol 1,3,4,6-tetrakisphosphate. ATP + 1D-myo-Inositol 1,3,4-trisphosphate <=> ADP + 1D-myo-Inositol 1,3,4,6-tetrakisphosphate (R03429, EC 2.7.1.159). Catalysed by inositol-1,3,4-trisphosphate 5/6-kinase / inositol-tetrakisphosphate 1-kinase: 114279310, 114281532, 114299547, 114310839, 114313576.
* 1D-myo-Inositol 1,3,4,6-tetrakisphosphate => 1D-myo-Inositol 1,3,4,5,6-pentakisphosphate. ATP + 1D-myo-Inositol 1,3,4,6-tetrakisphosphate <=> ADP + 1D-myo-Inositol 1,3,4,5,6-pentakisphosphate (R03478, EC 2.7.1.140). Catalysed by inositol-polyphosphate multikinase: 114267810, 114313245, 114313246.
* 1D-myo-Inositol 1,3,4,5,6-pentakisphosphate => Phytic acid. Phytic acid + ADP <=> 1D-myo-Inositol 1,3,4,5,6-pentakisphosphate + ATP (R05202, EC 2.7.1.158). Catalysed by inositol-pentakisphosphate 2-kinase: 114279944, 114288632, 114302543.
* Phytic acid => 1-Diphosinositol pentakisphosphate. ATP + Phytic acid <=> ADP + 1-Diphosinositol pentakisphosphate (R05799, EC 2.7.4.24). Catalysed by inositol-hexakisphosphate/diphosphoinositol-pentakisphosphate 1-kinase: 114267951, 114312853.
* 5-PP-InsP5 => 1D-myo-Inositol 1,5-bis(diphosphate) 2,3,4,6-tetrakisphosphate. ATP + 5-PP-InsP5 <=> ADP + 1D-myo-Inositol 1,5-bis(diphosphate) 2,3,4,6-tetrakisphosphate (R08964, EC 2.7.4.24). Catalysed by inositol-hexakisphosphate/diphosphoinositol-pentakisphosphate 1-kinase: 114267951, 114312853.
* 1D-myo-Inositol 1,3,4,5-tetrakisphosphate => 1D-myo-Inositol 1,3,4,5,6-pentakisphosphate. ATP + 1D-myo-Inositol 1,3,4,5-tetrakisphosphate <=> ADP + 1D-myo-Inositol 1,3,4,5,6-pentakisphosphate (R10953, EC 2.7.1.151). Catalysed by inositol-polyphosphate multikinase: 114267810, 114313245, 114313246.
* D-myo-Inositol 1,4,5-trisphosphate => 1D-myo-Inositol 1,4,5,6-tetrakisphosphate. ATP + D-myo-Inositol 1,4,5-trisphosphate <=> ADP + 1D-myo-Inositol 1,4,5,6-tetrakisphosphate (R05800, EC 2.7.1.151). Catalysed by inositol-polyphosphate multikinase: 114267810, 114313245, 114313246.
* 1D-myo-Inositol 1,4,5,6-tetrakisphosphate => 1D-myo-Inositol 1,3,4,5,6-pentakisphosphate. ATP + 1D-myo-Inositol 1,4,5,6-tetrakisphosphate <=> ADP + 1D-myo-Inositol 1,3,4,5,6-pentakisphosphate (R05801, EC 2.7.1.151). Catalysed by inositol-polyphosphate multikinase: 114267810, 114313245, 114313246.
* 1-Phosphatidyl-1D-myo-inositol 3-phosphate => 1-Phosphatidyl-D-myo-inositol. 1-Phosphatidyl-1D-myo-inositol 3-phosphate + H2O <=> 1-Phosphatidyl-D-myo-inositol + Orthophosphate (R03363, EC 3.1.3.67). Catalysed by phosphatidylinositol-3,4,5-trisphosphate 3-phosphatase and dual-specificity protein phosphatase PTEN: PEN2 (114257748), 114290751, PTEN1 (114308140).
* 1-Phosphatidyl-D-myo-inositol => 1-Phosphatidyl-1D-myo-inositol 3-phosphate. ATP + 1-Phosphatidyl-D-myo-inositol <=> ADP + 1-Phosphatidyl-1D-myo-inositol 3-phosphate (R03362, EC 2.7.1.137). Catalysed by phosphatidylinositol 3-kinase: VPS34 (114299222).
* 1-Phosphatidyl-1D-myo-inositol 3-phosphate => 1-Phosphatidyl-1D-myo-inositol 3,5-bisphosphate. ATP + 1-Phosphatidyl-1D-myo-inositol 3-phosphate <=> ADP + 1-Phosphatidyl-1D-myo-inositol 3,5-bisphosphate (R05802, EC 2.7.1.150). Catalysed by 1-phosphatidylinositol-3-phosphate 5-kinase: 114272468, FAB1D (114274578), 114299489, 114304836, 114313716, FAB1B (114320703).
* 1-Phosphatidyl-1D-myo-inositol 3,5-bisphosphate => 1-Phosphatidyl-1D-myo-inositol 5-phosphate. 1-Phosphatidyl-1D-myo-inositol 3,5-bisphosphate + H2O <=> 1-Phosphatidyl-1D-myo-inositol 5-phosphate + Orthophosphate (R10928, EC 3.1.3.95). Catalysed by myotubularin-related protein 1/2: MTM2 (114294140).
* Phosphatidylinositol-3,4,5-trisphosphate => 1-Phosphatidyl-D-myo-inositol 4,5-bisphosphate. Phosphatidylinositol-3,4,5-trisphosphate + H2O <=> 1-Phosphatidyl-D-myo-inositol 4,5-bisphosphate + Orthophosphate (R04513, EC 3.1.3.67). Catalysed by phosphatidylinositol-3,4,5-trisphosphate 3-phosphatase and dual-specificity protein phosphatase PTEN: PEN2, 114290751, PTEN1.
* 1-Phosphatidyl-1D-myo-inositol 4-phosphate => 1,2-Diacyl-sn-glycerol + 1D-myo-Inositol 1,4-bisphosphate. 1-Phosphatidyl-1D-myo-inositol 4-phosphate + H2O <=> 1D-myo-Inositol 1,4-bisphosphate + 1,2-Diacyl-sn-glycerol (R10952, EC 3.1.4.11). Catalysed by phosphatidylinositol phospholipase C, delta: 114272113, 114272114, 114283403, 114283404, 114283833, 114319822, 114322824.
* 1-Phosphatidyl-1D-myo-inositol 4-phosphate => 1-Phosphatidyl-D-myo-inositol. 1-Phosphatidyl-1D-myo-inositol 4-phosphate + H2O <=> 1-Phosphatidyl-D-myo-inositol + Orthophosphate (R11680, EC 3.1.3.-). Catalysed by phosphatidylinositol 4-phosphatase: 114265709, 114308151, 114308152, 114318521.
* 1-Phosphatidyl-D-myo-inositol => 1-Phosphatidyl-1D-myo-inositol 5-phosphate. ATP + 1-Phosphatidyl-D-myo-inositol <=> ADP + 1-Phosphatidyl-1D-myo-inositol 5-phosphate (R10951, EC 2.7.1.150). Catalysed by 1-phosphatidylinositol-3-phosphate 5-kinase: 114272468, FAB1D, 114299489, 114304836, 114313716, FAB1B.

Other genes on the map:
* 114262410: putative calmodulin-3 [K02183]
* 114274056: calmodulin-7-like [K02183]
* 114275575: probable calcium-binding protein CML45 [K02183]
* 114279686: calcium-binding protein CP1-like [K02183]
* 114279688: calcium-binding protein CP1-like [K02183]
* 114281101: calmodulin-2/4-like [K02183]
* 114308317: calcium-binding protein CP1-like [K02183]
* 114311756: probable calcium-binding protein CML30 [K02183]
* 114315093: probable calcium-binding protein CML45 [K02183]
